superpathway of guanosine nucleotides de novo biosynthesis I

Organism: Rosa multiflora
Source: RmultifloraCyc enzyme list, placed on PMN pathways by enzyme name (computationally predicted pathway/genome database)

Reaction steps:
[guanosine ribonucleotides de novo biosynthesis]
1. IMP + H2O + NAD+ <=> XMP + NADH + H+ (EC 1.1.1.205; IMP-DEHYDROG-RXN)
   enzyme: inosine 5'-monophosphate dehydrogenase, encoded by RMU_SC0000087.1_G000007, RMU_SC0000110.1_G000028, RMU_SC0000172.1_G000003, RMU_SC0017256.1_G000001, RMU_SC0017907.1_G000002, RMU_SC0017907.1_G000003, RMU_SC0018737.1_G000003, RMU_SC0000689.1_G000019, RMU_SC0020536.1_G000001, RMU_SC0000847.1_G000009, RMU_SC0000870.1_G000014, RMU_SC0000893.1_G000016, RMU_SC0025127.1_G000001, RMU_SC0001372.1_G000011, RMU_SC0001516.1_G000086, RMU_SC0028608.1_G000001, RMU_SC0001653.1_G000008, RMU_SC0029703.1_G000001, RMU_CO8005014.1_G000001, RMU_SC0002788.1_G000007, RMU_SC0002862.1_G000001, RMU_SC0002862.1_G000002, RMU_SC0008652.1_G000002, RMU_SC0003477.1_G000004, RMU_SC0003994.1_G000024, RMU_SC0004593.1_G000021, RMU_SC0011789.1_G000002, RMU_SSC0000027.1_G000015, RMU_SC0013252.1_G000001
2. XMP + H2O + L-glutamine + ATP => 2 H+ + L-glutamate + GMP + diphosphate + AMP (EC 6.3.5.2; GMP-SYN-GLUT-RXN)
   enzyme: xanthosine-5'-phosphate:L-glutamine amido-ligase (AMP-forming), encoded by RMU_SC0000247.1_G000056, RMU_SC0000613.1_G000035, RMU_SC0003767.1_G000005, RMU_SC0012443.1_G000008
3. ATP + GMP <=> ADP + GDP (EC 2.7.4.8; GUANYL-KIN-RXN)
   enzyme: guanylate kinase, encoded by RMU_CO8481805.1_G000001, RMU_SC0000064.1_G000028, RMU_SC0000935.1_G000061
4. ATP + GDP => ADP + GTP (EC 2.7.4.6; GDPKIN-RXN)
   no enzyme is linked to this step in the database
[guanosine deoxyribonucleotides de novo biosynthesis I]
5. GDP + a reduced thioredoxin => dGDP + an oxidized thioredoxin + H2O (EC 1.17.4.1; GDPREDUCT-RXN)
   enzyme: ribonucleoside-diphosphate reductase, encoded by RMU_SC0013970.1_G000001, RMU_SC0000073.1_G000009, RMU_SC0000258.1_G000060, RMU_SC0000363.1_G000039, RMU_SC0017837.1_G000002, RMU_SC0000982.1_G000050, RMU_SC0026829.1_G000001, RMU_SC0007442.1_G000001, RMU_SC0032207.1_G000001, RMU_SC0002132.1_G000042, RMU_SC0002754.1_G000003, RMU_SC0003441.1_G000019, RMU_CO8237057.1_G000001, RMU_CO8263959.1_G000001, RMU_SC0010863.1_G000002, RMU_SC0013299.1_G000004
6. ATP + dGDP => ADP + dGTP (EC 2.7.4.6; DGDPKIN-RXN)
   no enzyme is linked to this step in the database

Genes (52): RMU_SC0000087.1_G000007, RMU_SC0000110.1_G000028, RMU_SC0000172.1_G000003, RMU_SC0017256.1_G000001, RMU_SC0017907.1_G000002, RMU_SC0017907.1_G000003, RMU_SC0018737.1_G000003, RMU_SC0000689.1_G000019, RMU_SC0020536.1_G000001, RMU_SC0000847.1_G000009, RMU_SC0000870.1_G000014, RMU_SC0000893.1_G000016, RMU_SC0025127.1_G000001, RMU_SC0001372.1_G000011, RMU_SC0001516.1_G000086, RMU_SC0028608.1_G000001, RMU_SC0001653.1_G000008, RMU_SC0029703.1_G000001, RMU_CO8005014.1_G000001, RMU_SC0002788.1_G000007, RMU_SC0002862.1_G000001, RMU_SC0002862.1_G000002, RMU_SC0008652.1_G000002, RMU_SC0003477.1_G000004, RMU_SC0003994.1_G000024, RMU_SC0004593.1_G000021, RMU_SC0011789.1_G000002, RMU_SSC0000027.1_G000015, RMU_SC0013252.1_G000001, RMU_SC0000247.1_G000056, RMU_SC0000613.1_G000035, RMU_SC0003767.1_G000005, RMU_SC0012443.1_G000008, RMU_CO8481805.1_G000001, RMU_SC0000064.1_G000028, RMU_SC0000935.1_G000061, RMU_SC0013970.1_G000001, RMU_SC0000073.1_G000009, RMU_SC0000258.1_G000060, RMU_SC0000363.1_G000039, RMU_SC0017837.1_G000002, RMU_SC0000982.1_G000050, RMU_SC0026829.1_G000001, RMU_SC0007442.1_G000001, RMU_SC0032207.1_G000001, RMU_SC0002132.1_G000042, RMU_SC0002754.1_G000003, RMU_SC0003441.1_G000019, RMU_CO8237057.1_G000001, RMU_CO8263959.1_G000001, RMU_SC0010863.1_G000002, RMU_SC0013299.1_G000004

Identifier: PWY-7228
Pathway class: Purine Nucleotide De Novo Biosynthesis
Sub-pathways: guanosine deoxyribonucleotides de novo biosynthesis I; guanosine ribonucleotides de novo biosynthesis
Linked pathways: IMP -> Inosine-5'-phosphate Biosynthesis
Evidence in the reference record: computational
